Organism: Qipengyuania nanhaisediminis. Proteins placed by automatic annotation (unreviewed entries).

Sub-pathway: glycine from L-threonine
Step 1 of 2: L-threonine 3-dehydrogenase (EC 1.1.1.103). Genes: tdh (SAMN04488060_0204, A0A1I5KGF0)
  L-threonine + NAD(+) = (2S)-2-amino-3-oxobutanoate + NADH + H(+) [RHEA:13161]
Step 2 of 2: glycine C-acetyltransferase (EC 2.3.1.29). Genes: kbl (SAMN04488060_0205, A0A1I5KGF5)
  glycine + acetyl-CoA = (2S)-2-amino-3-oxobutanoate + CoA [RHEA:20736]

Pathway: L-threonine degradation via oxydo-reductase pathway (amino-acid degradation) in Qipengyuania nanhaisediminis.
